One subsystem of AGORA2 Bacteroides faecis ERR1204043, a genome-scale metabolic model of Bacteroides faecis ERR1204043, version 2.01: 20 reactions and 22 genes.

reaction | equation | compartment | EC | gene rule | PMID
Deoxyribokinase | ATP + 2-deoxy-D-ribose => 2-deoxy-D-ribose 5-phosphate(2-) + ADP + H+ | cytosol | 2.7.1.15 | ERR1204043.contigs.RAST.CDS.2863 or ERR1204043.contigs.RAST.CDS.2864 or ERR1204043.contigs.RAST.CDS.2869 | -
2-Deoxy-D-ribose-5-phosphate acetaldehyde-lyase | 2-deoxy-D-ribose 5-phosphate(2-) <=> Acetaldehyde + Glyceraldehyde 3-phosphate | cytosol | 4.1.2.4 | ERR1204043.contigs.RAST.CDS.2678 or ERR1204043.contigs.RAST.CDS.1608 | -
2-dehydro-3-deoxy-D-gluconate-6-phosphate | 2-Dehydro-3-deoxy-D-gluconate 6-phosphate <=> Glyceraldehyde 3-phosphate + Pyruvate | cytosol | 4.1.2.14 | ERR1204043.contigs.RAST.CDS.3940 and ERR1204043.contigs.RAST.CDS.3940 | -
Transaldolase | Glyceraldehyde 3-phosphate + Sedoheptulose 7-phosphate <=> D-Erythrose 4-phosphate + D-Fructose 6-phosphate | cytosol | 2.2.1.2 | ERR1204043.contigs.RAST.CDS.5053 | -
Sedoheptulose 1,7-bisphosphate D-glyceraldehyde-3-phosphate-lyase | Sedoheptulose 1,7-bisphosphate <=> Dihydroxyacetone phosphate + D-Erythrose 4-phosphate | cytosol | 4.1.2.13 | ERR1204043.contigs.RAST.CDS.5088 or ERR1204043.contigs.RAST.CDS.5054 | -
Transketolase | D-Erythrose 4-phosphate + D-xylulose 5-phosphate(2-) <=> D-Fructose 6-phosphate + Glyceraldehyde 3-phosphate | cytosol | 2.2.1.1 | ERR1204043.contigs.RAST.CDS.4521 | -
Transketolase | alpha-D-Ribose 5-phosphate + D-xylulose 5-phosphate(2-) <=> Glyceraldehyde 3-phosphate + Sedoheptulose 7-phosphate | cytosol | 2.2.1.1 | ERR1204043.contigs.RAST.CDS.4521 | -
ATPSedoheptulose 7-phosphate 1-phosphotransferase | ATP + Sedoheptulose 7-phosphate => ADP + H+ + Sedoheptulose 1,7-bisphosphate | cytosol | 2.7.1.11 | ERR1204043.contigs.RAST.CDS.5027 or ERR1204043.contigs.RAST.CDS.1018 | -
beta-D-Glucose-6-phosphateNADP+ 1-oxoreductase | beta-D-glucose 6-phosphate + NADP+ <=> 6-phospho-D-glucono-1,5-lactone + H+ + NADPH | cytosol | 1.1.1.49 | ERR1204043.contigs.RAST.CDS.2321 | -
6-Phosphogluconolactonase | 6-phospho-D-glucono-1,5-lactone + H2O => 6-Phospho-D-gluconate + H+ | cytosol | 3.1.1.31 | ERR1204043.contigs.RAST.CDS.2320 | -
Phosphogluconate Dehydrogenase | 6-Phospho-D-gluconate + NADP+ => CO2 + NADPH + D-ribulose 5-phosphate(2-) | cytosol | 1.1.1.351, 1.1.1.44 | ERR1204043.contigs.RAST.CDS.2323 | -
Ribulose 5-Phosphate 3-Epimerase | D-ribulose 5-phosphate(2-) <=> D-xylulose 5-phosphate(2-) | cytosol | 5.1.3.1 | ERR1204043.contigs.RAST.CDS.4882 | -
Ribose-5-Phosphate Isomerase | alpha-D-Ribose 5-phosphate <=> D-ribulose 5-phosphate(2-) | cytosol | 5.3.1.6 | ERR1204043.contigs.RAST.CDS.1495 or ERR1204043.contigs.RAST.CDS.4522 | -
phosphogluconate dehydrogenase, NAD-dependent | 6-Phospho-D-gluconate + NAD+ => CO2 + NADH + D-ribulose 5-phosphate(2-) | cytosol | - | ERR1204043.contigs.RAST.CDS.2323 | -
glucose 6-phosphate dehydrogenase | D-Glucose 6-phosphate + NADP+ => 6-phospho-D-glucono-1,5-lactone + H+ + NADPH | cytosol | - | ERR1204043.contigs.RAST.CDS.2321 | -
Ribokinase | ATP + D-ribose => ADP + H+ + alpha-D-Ribose 5-phosphate | cytosol | 2.7.1.15 | ERR1204043.contigs.RAST.CDS.2864 or ERR1204043.contigs.RAST.CDS.2869 or ERR1204043.contigs.RAST.CDS.2863 | -
Phosphoribosylpyrophosphate Synthetase | ATP + alpha-D-Ribose 5-phosphate <=> AMP + H+ + 5-Phospho-alpha-D-ribose 1-diphosphate | cytosol | 2.7.6.1 | ERR1204043.contigs.RAST.CDS.2219 | -
D-Ribulokinase | ATP + D-ribulose => ADP + H+ + D-ribulose 5-phosphate(2-) | cytosol | 2.7.1.47 | ERR1204043.contigs.RAST.CDS.4518 | -
L-ribulokinase (L-ribulose) | ATP + L-Ribulose => ADP + H+ + L-Ribulose 5-phosphate | cytosol | 2.7.1.16 | ERR1204043.contigs.RAST.CDS.4518 | -
Xylulokinase | ATP + D-xylulose => ADP + H+ + D-xylulose 5-phosphate(2-) | cytosol | 2.7.1.17 | ERR1204043.contigs.RAST.CDS.3200 or ERR1204043.contigs.RAST.CDS.2676 | -

Subsystem: Pentose phosphate pathway